Prostaglandin biosynthesis in Bos indicus x Bos taurus

Class: Lipid metabolism. Proteins placed by automatic annotation (unreviewed entries).

Member: prostaglandin-E synthase (EC 5.3.99.3). Genes: PTGES3 (A0A4W2CSZ8), ENSBIXG00000008901.1 (A0A4W2E888)
  prostaglandin H2 = prostaglandin E2 [RHEA:12893]
Member: prostaglandin-E synthase (EC 5.3.99.3). Genes: PTGES2 (A0A4W2CVE7)
  prostaglandin H2 = prostaglandin E2 [RHEA:12893]
  prostaglandin H2 = (12S)-hydroxy-(5Z,8E,10E)-heptadecatrienoate + malonaldehyde [RHEA:48644]
Member: prostaglandin-endoperoxide synthase (EC 1.14.99.1). Genes: PTGS1 (A0A4W2CXG9)
  (9Z,12Z)-octadecadienoate + AH2 + O2 = (9R)-hydroxy-(10E,12Z)-octadecadienoate + A + H2O [RHEA:75447]
  (5Z,8Z,11Z,14Z)-eicosatetraenoate + AH2 + 2 O2 = prostaglandin H2 + A + H2O [RHEA:23728]
  (9Z,12Z)-octadecadienoate + AH2 + O2 = (13S)-hydroxy-(9Z,11E)-octadecadienoate + A + H2O [RHEA:75451]
  (9Z,12Z)-octadecadienoate + AH2 + O2 = (13R)-hydroxy-(9Z,11E)-octadecadienoate + A + H2O [RHEA:75455]
  (9Z,12Z)-octadecadienoate + AH2 + O2 = (9S)-hydroxy-(10E,12Z)-octadecadienoate + A + H2O [RHEA:75459]
  (5Z,8Z,11Z,14Z)-eicosatetraenoate + 2 O2 = prostaglandin G2 [RHEA:42596]
  prostaglandin G2 + AH2 = prostaglandin H2 + A + H2O [RHEA:42600]
Member: prostaglandin-endoperoxide synthase (EC 1.14.99.1). Genes: PTGS1 (A0A4W2EHL9)
  (9Z,12Z)-octadecadienoate + AH2 + O2 = (9R)-hydroxy-(10E,12Z)-octadecadienoate + A + H2O [RHEA:75447]
  (9Z,12Z)-octadecadienoate + AH2 + O2 = (9S)-hydroxy-(10E,12Z)-octadecadienoate + A + H2O [RHEA:75459]
  (5Z,8Z,11Z,14Z)-eicosatetraenoate + AH2 + 2 O2 = prostaglandin H2 + A + H2O [RHEA:23728]
  (9Z,12Z)-octadecadienoate + AH2 + O2 = (13S)-hydroxy-(9Z,11E)-octadecadienoate + A + H2O [RHEA:75451]
  (9Z,12Z)-octadecadienoate + AH2 + O2 = (13R)-hydroxy-(9Z,11E)-octadecadienoate + A + H2O [RHEA:75455]
  (5Z,8Z,11Z,14Z)-eicosatetraenoate + 2 O2 = prostaglandin G2 [RHEA:42596]
  prostaglandin G2 + AH2 = prostaglandin H2 + A + H2O [RHEA:42600]
Member: prostaglandin-endoperoxide synthase (EC 1.14.99.1). Genes: PTGS2 (A0A4W2GYA2)
  (9Z,12Z)-octadecadienoate + AH2 + O2 = (9S)-hydroxy-(10E,12Z)-octadecadienoate + A + H2O [RHEA:75459]
  (9Z,12Z)-octadecadienoate + AH2 + O2 = (9R)-hydroxy-(10E,12Z)-octadecadienoate + A + H2O [RHEA:75447]
  (5Z,8Z,11Z,14Z)-eicosatetraenoate + AH2 + 2 O2 = prostaglandin H2 + A + H2O [RHEA:23728]
  (9Z,12Z)-octadecadienoate + AH2 + O2 = (13S)-hydroxy-(9Z,11E)-octadecadienoate + A + H2O [RHEA:75451]
  (9Z,12Z)-octadecadienoate + AH2 + O2 = (13R)-hydroxy-(9Z,11E)-octadecadienoate + A + H2O [RHEA:75455]
  (5Z,8Z,11Z,14Z)-eicosatetraenoate + 2 O2 = prostaglandin G2 [RHEA:42596]
  prostaglandin G2 + AH2 = prostaglandin H2 + A + H2O [RHEA:42600]
  (4Z,7Z,10Z,13Z,16Z,19Z)-docosahexaenoate + AH2 + O2 = 17R-hydroxy-(4Z,7Z,10Z,13Z,15E,19Z)-docosahexaenoate + A + H2O [RHEA:48816]
  2-(prostaglandin G2)-sn-glycero-3-phosphoethanolamine + AH2 = 2-(prostaglandin H2)-sn-glycero-3-phosphoethanolamine + A + H2O [RHEA:54208]
  2-(prostaglandin G2)-sn-glycero-3-phosphocholine + AH2 = 2-(prostaglandin H2)-sn-glycero-3-phosphocholine + A + H2O [RHEA:54216]
  (5S)-hydroxy-(6E,8Z,11Z,14Z)-eicosatetraenoate + AH2 + O2 = (5S,15R)-dihydroxy-(6E,8Z,11Z,13E)-eicosatetraenoate + A + H2O [RHEA:48812]
  (5Z,8Z,11Z,14Z)-eicosatetraenoate + AH2 + O2 = (11R)-hydroxy-(5Z,8Z,12E,14Z)-eicosatetraenoate + A + H2O [RHEA:50852]
  (8Z,11Z,14Z)-eicosatrienoate + 2 O2 = prostaglandin G1 [RHEA:50424]
  (5Z,8Z,11Z,14Z)-eicosatetraenoate + AH2 + O2 = (15R)-hydroxy-(5Z,8Z,11Z,13E)-eicosatetraenoate + A + H2O [RHEA:50856]
  2-glyceryl-prostaglandin G2 + AH2 = 2-glyceryl-prostaglandin H2 + A + H2O [RHEA:45292]
  2-(5Z,8Z,11Z,14Z)-eicosatetraenoyl-sn-glycero-3-phosphocholine + AH2 + O2 = 2-[(15R)-hydroxy-(5Z,8Z,11Z,13E)-eicosatetraenoyl]-sn-glycero-3-phosphocholine + A + H2O [RHEA:53680]
  (5Z,8Z,11Z,14Z,17Z)-eicosapentaenoate + AH2 + O2 = (18R)-hydroxy-(5Z,8Z,11Z,14Z,16E)-eicosapentaenoate + A + H2O [RHEA:48836]
  (7Z,10Z,13Z,16Z,19Z)-docosapentaenoate + AH2 + O2 = 13R-hydroxy-(7Z,10Z,14E,16Z,19Z)-docosapentaenoate + A + H2O [RHEA:48852]
  (5Z,8Z,11Z,14Z,17Z)-eicosapentaenoate + AH2 + O2 = (18S)-hydroxy-(5Z,8Z,11Z,14Z,16E)-eicosapentaenoate + A + H2O [RHEA:50200]
  (5Z,8Z,11Z,14Z,17Z)-eicosapentaenoate + AH2 + O2 = (11R)-hydroxy-(5Z,8Z,12E,14Z,17Z)-eicosapentaenoate + A + H2O [RHEA:50848]
  2-(5Z,8Z,11Z,14Z)-eicosatetraenoyl-sn-glycero-3-phosphoethanolamine + 2 O2 = 2-(prostaglandin G2)-sn-glycero-3-phosphoethanolamine [RHEA:54204]
  prostaglandin G3 + AH2 = prostaglandin H3 + A + H2O [RHEA:50448]
  2-(5Z,8Z,11Z,14Z)-eicosatetraenoyl-sn-glycero-3-phosphocholine + AH2 + O2 = 2-[(15S)-hydroxy-(5Z,8Z,11Z,13E)-eicosatetraenoyl]-sn-glycero-3-phosphocholine + A + H2O [RHEA:53684]
  2-(5Z,8Z,11Z,14Z-eicosatetraenoyl)-glycerol + 2 O2 = 2-glyceryl-prostaglandin G2 [RHEA:45288]
  (5Z,8Z,11Z,14Z)-eicosatetraenoate + O2 = (15R)-hydroperoxy-(5Z,8Z,11Z,13E)-eicosatetraenoate [RHEA:42284]
  (5Z,8Z,11Z,14Z,17Z)-eicosapentaenoate + 2 O2 = prostaglandin G3 [RHEA:50444]
  (5S)-hydroxy-(6E,8Z,11Z,14Z)-eicosatetraenoate + AH2 + O2 = (5S,15S)-dihydroxy-(6E,8Z,11Z,13E)-eicosatetraenoate + A + H2O [RHEA:48808]
  (9Z,12Z)-octadecadienoate + AH2 + O2 = 13-hydroxy-(9Z,11E)-octadecadienoate + A + H2O [RHEA:50860]
  2-(5Z,8Z,11Z,14Z)-eicosatetraenoyl-sn-glycero-3-phosphocholine + 2 O2 = 2-(prostaglandin G2)-sn-glycero-3-phosphocholine [RHEA:54212]
  (9Z,12Z)-octadecadienoate + AH2 + O2 = 9-hydroxy-(10E,12Z)-octadecadienoate + A + H2O [RHEA:50864]
  (15S)-hydroperoxy-(5Z,8Z,11Z,13E)-eicosatetraenoate + AH2 = (15S)-hydroxy-(5Z,8Z,11Z,13E)-eicosatetraenoate + A + H2O [RHEA:48856]
  2-(5Z,8Z,11Z,14Z)-eicosatetraenoyl-sn-glycero-3-phosphocholine + AH2 + O2 = 2-[(11R)-hydroxy-(5Z,8Z,12E,14Z)-eicosatetraenoyl]-sn-glycero-3-phosphocholine + A + H2O [RHEA:53676]
  (5Z,8Z,11Z,14Z)-eicosatetraenoate + O2 = 11R-hydroperoxy-(5Z,8Z,12E,14Z)-eicosatetraenoate [RHEA:42280]
  (5S)-hydroxy-(6E,8Z,11Z,14Z)-eicosatetraenoate + AH2 + O2 = (5S,11R)-dihydroxy-(6E,8Z,12E,14Z)-eicosatetraenoate + A + H2O [RHEA:48804]
  (5Z,8Z,11Z,14Z,17Z)-eicosapentaenoate + AH2 + O2 = (15S)-hydroxy-(5Z,8Z,11Z,13E,17Z)-eicosapentaenoate + A + H2O [RHEA:50196]
  (5Z,8Z,11Z,14Z,17Z)-eicosapentaenoate + AH2 + O2 = (15R)-hydroxy-(5Z,8Z,11Z,13E,17Z)-eicosapentaenoate + A + H2O [RHEA:48840]
  prostaglandin G1 + AH2 = prostaglandin H1 + A + H2O [RHEA:50432]
  (4Z,7Z,10Z,13Z,16Z,19Z)-docosahexaenoate + AH2 + O2 = 13-hydroxy-(4Z,7Z,10Z,14E,16Z,19Z)-docosahexaenoate + A + H2O [RHEA:48820]
